Cornified envelope formation - Cryptococcus tetragattii
KEGG pathway cteg04382
Organism: Cryptococcus tetragattii (Eukaryotes > Fungi > Basidiomycetes > Tremellomycetes)
The steps and any description are KEGG's general ones. This genome's genes are matched to them by orthology.
Class: Organismal Systems > Development and regeneration

Genes:
- I308_100987 (91987845): serine palmitoyltransferase [K00654; EC 2.3.1.50]
- I308_101659 (91988517): serine palmitoyltransferase [K00654; EC 2.3.1.50]
- I308_105917 (91992772): ceramide glucosyltransferase [K00720; EC 2.4.1.80]
- I308_106050 (91992905): serine/threonine-protein phosphatase 2A regulatory subunit A [K03456]
- I308_103694 (91990550): serine/threonine-protein phosphatase 2A regulatory subunit B [K04354]
- I308_103161 (91990017): (RefSeq) serine/threonine-protein phosphatase PP2A catalytic subunit [K04382; EC 3.1.3.16]
- I308_104476 (91991332): 3-dehydrosphinganine reductase [K04708; EC 1.1.1.102]
- I308_105973 (91992828): serine/threonine-protein phosphatase 2A regulatory subunit B' [K11584]
